One subsystem of Path2Models BMID000000140919, a genome-scale metabolic model of Xenopus laevis: 25 reactions and 37 genes.
The model assigns no subsystems; reactions are grouped by the KEGG pathway of their KEGG reaction, so a group may be only a fragment of its pathway. Arrows are two-way because the pipeline did not curate directions.

- H(+) + oxalatosuccinate(3-) <=> CO(2) + 2-oxoglutarate in the intracellular. oxalosuccinate carboxy-lyase (2-oxoglutarate-forming) (EC 1.1.1.41, 1.1.1.42, 4.1.1.-), encoded by idh2.S or idh1.L or idh3b.S or idh3a.S or idh3g.S. KEGG R00268.
- 2 H(+) + 2-oxoglutarate + Thiamine diphosphate <=> CO(2) + 3-Carboxy-1-hydroxypropyl-ThPP in the intracellular. R00621 (EC 1.2.4.2), encoded by ogdh.S or ogdh.L or ogdhl.L. KEGG R00621.
- [Dihydrolipoyllysine-residue succinyltransferase] S-succinyldihydrolipoyllysine + Thiamine diphosphate <=> 3-Carboxy-1-hydroxypropyl-ThPP + Enzyme N6-(lipoyl)lysine in the intracellular. R03316 (EC 1.2.4.2), encoded by ogdh.S or ogdh.L or ogdhl.L. KEGG R03316.
- H(+) + [Dihydrolipoyllysine-residue acetyltransferase] S-acetyldihydrolipoyllysine + Thiamine diphosphate <=> 2-Hydroxyethyl-ThPP + Enzyme N6-(lipoyl)lysine in the intracellular. R03270 (EC 1.2.4.1), encoded by pdhb.L or pdhb.S or pdha1.L or pdha1.S. KEGG R03270.
- H(+) + H(+) + pyruvate + Thiamine diphosphate <=> CO(2) + 2-Hydroxyethyl-ThPP in the intracellular. pyruvate:thiamin diphosphate acetaldehydetransferase (decarboxylating) (EC 1.2.4.1, 2.2.1.6, 4.1.1.1), encoded by pdhb.L or pdhb.S or pdha1.L or pdha1.S. KEGG R00014.
- H(+) + oxaloacetate + GTP <=> CO(2) + GDP(2-) + phosphoenolpyruvate in the intracellular. GTP:oxaloacetate carboxy-lyase (adding GTP;phosphoenolpyruvate-forming) (EC 4.1.1.32), encoded by pck1.S or pck1.L or pck2.L. KEGG R00431.
- H(+) + CO(2) + phosphoenolpyruvate + IDP <=> ITP(3-) + oxaloacetate in the intracellular. ITP:oxaloacetate carboxy-lyase (adding ITP; phosphoenolpyruvate-forming) (EC 4.1.1.32, 4.1.1.49), encoded by pck1.S or pck1.L or pck2.L. KEGG R00726.
- H(+) + phosphate + IDP + succinyl-CoA(5-) <=> CoA + succinate(2-) + ITP(3-) in the intracellular. Succinate:CoA ligase (IDP-forming) (EC 6.2.1.4), encoded by sucla2.S or suclg1.L or suclg2.L. KEGG R00727.
- ADP + phosphate + succinyl-CoA(5-) <=> CoA + succinate(2-) + ATP in the intracellular. Succinate:CoA ligase (ADP-forming) (EC 6.2.1.4, 6.2.1.5), encoded by sucla2.S or suclg1.L or suclg2.L. KEGG R00405.
- H(+) + CoA + succinate(2-) + GTP <=> GDP(2-) + phosphate + succinyl-CoA(5-) in the intracellular. Succinate:CoA ligase (GDP-forming) (EC 6.2.1.4), encoded by sucla2.S or suclg1.L or suclg2.L. KEGG R00432.
- dihydrolipoylprotein + succinyl-CoA(5-) <=> CoA + [Dihydrolipoyllysine-residue succinyltransferase] S-succinyldihydrolipoyllysine in the intracellular. succinyl-CoA:enzyme N6-(dihydrolipoyl)lysine S-succinyltransferase (EC 2.3.1.61), encoded by dlst.S or dld.S or ogdh.S or ogdh.L or ogdhl.L. KEGG R02570.
- 2 H(+) + CO(2) + 2 reduced ferredoxin + succinyl-CoA(5-) <=> CoA + 2 oxidized ferredoxin + 2-oxoglutarate in the intracellular. 2-oxoglutarate:ferredoxin oxidoreductase (decarboxylating) (EC 1.2.7.3), encoded by dlst.S or dld.S or ogdh.S or ogdh.L or ogdhl.L. KEGG R01197.
- NAD(+) + isocitrate(3-) <=> NADH(2-) + CO(2) + 2-oxoglutarate in the intracellular. Isocitrate:NAD+ oxidoreductase (decarboxylating) (EC 1.1.1.286, 1.1.1.41), encoded by idh3b.S or idh3a.S or idh3g.S or idh2.S or idh1.L. KEGG R00709.
- H(+) + CO(2) + reduced ferredoxin + acetyl-CoA(4-) <=> CoA + oxidized ferredoxin + pyruvate in the intracellular. pyruvate:ferredoxin 2-oxidoreductase (CoA-acetylating) (EC 1.2.7.-, 1.2.7.1), encoded by dld.S or pdhb.L or dlat.L or pdhb.S or pdha1.L or pdhx.L or pdha1.S. KEGG R01196.
- pyruvate + ATP + bicarbonate <=> H(+) + oxaloacetate + ADP + phosphate in the intracellular. Pyruvate:carbon-dioxide ligase (ADP-forming) (EC 6.4.1.1), encoded by pc.L. KEGG R00344.
- CoA + citrate + ATP <=> acetyl-CoA(4-) + oxaloacetate + ADP + phosphate in the intracellular. acetyl-CoA:oxaloacetate C-acetyltransferase [(pro-S)-carboxymethyl-forming, ADP-phosphorylating] (EC 2.3.3.8, 4.1.3.6), encoded by acly.S or acly.L or cs.L. KEGG R00352.
- dihydrolipoylprotein + acetyl-CoA(4-) <=> CoA + [Dihydrolipoyllysine-residue acetyltransferase] S-acetyldihydrolipoyllysine in the intracellular. acetyl-CoA:enzyme N6-(dihydrolipoyl)lysine S-acetyltransferase (EC 2.3.1.12), encoded by dlat.L. KEGG R02569.
- H2O + acetyl-CoA(4-) + oxaloacetate <=> H(+) + CoA + citrate in the intracellular. acetyl-CoA:oxaloacetate C-acetyltransferase (thioester-hydrolysing) (EC 2.3.3.1, 2.3.3.3, 4.1.3.7), encoded by cs.L or acly.S or acly.L. KEGG R00351.
- H2O + cis-aconitate(3-) <=> citrate in the intracellular. citrate hydro-lyase (cis-aconitate-forming) (EC 4.2.1.3, 4.2.1.4), encoded by aco1.L or aco2.L or aco2.S. KEGG R01325.
- H(+) + NADH(2-) + oxaloacetate <=> NAD(+) + (S)-malate in the intracellular. (S)-malate:NAD+ oxidoreductase (EC 1.1.1.299, 1.1.1.37, 1.1.1.38), encoded by mdh1.S or mdh2.S or mdh2.L. KEGG R00342.
- H(+) + NADH(2-) + Enzyme N6-(lipoyl)lysine <=> dihydrolipoylprotein + NAD(+) in the intracellular. enzyme N6-(dihydrolipoyl)lysine:NAD+ oxidoreductase (EC 1.8.1.4), encoded by dld.S or dlst.S or ogdh.S or ogdh.L or ogdhl.L. KEGG R07618.
- CO(2) + ADP + phosphoenolpyruvate <=> ATP + oxaloacetate in the intracellular. ATP:oxaloacetate carboxy-lyase (transphosphorylating;phosphoenolpyruvate-forming) (EC 4.1.1.49), encoded by pck1.S or pck1.L or pck2.L. KEGG R00341.
- succinate(2-) + Ubiquinone <=> Ubiquinol + fumarate(2-) in the intracellular. Succinate:ubiquinone oxidoreductase (EC 1.3.5.1), encoded by sdhb.S or sdha.S or sdha.L or sdhd.S or sdhd.L. KEGG R02164.
- H(+) + oxalatosuccinate(3-) + NADPH <=> NADP(+) + isocitrate(3-) in the intracellular. Isocitrate:NADP+ oxidoreductase (EC 1.1.1.42), encoded by idh2.S or idh1.L or idh3b.S or idh3a.S or idh3g.S. KEGG R01899.
- H2O + cis-aconitate(3-) <=> isocitrate(3-) in the intracellular. isocitrate hydro-lyase (cis-aconitate-forming) (EC 4.2.1.3), encoded by aco1.L or aco2.L or aco2.S. KEGG R01900.

Genes: pdhb.L, pdhb.S, pdha1.L, pdha1.S, dlat.L, dld.S, dlst.S, ogdh.S, ogdh.L, ogdhl.L, pck1.S, pck1.L, pck2.L, sucla2.S, suclg1.L, suclg2.L, idh2.S, idh1.L, idh3b.S, idh3a.S, idh3g.S, acly.S, acly.L, cs.L, sdhb.S, sdha.S, sdha.L, sdhd.S, sdhd.L, aco1.L, aco2.L, aco2.S, mdh1.S, mdh2.S, mdh2.L, pc.L, pdhx.L

Subsystem: Citrate cycle (TCA cycle)